2-deoxy-D-ribose 1-phosphate degradation in Taeniopygia guttata

Class: Carbohydrate degradation. Proteins placed by automatic annotation (unreviewed entries).

Sub-pathway: D-glyceraldehyde 3-phosphate and acetaldehyde from 2-deoxy-alpha-D-ribose 1-phosphate
Step 2 of 2: deoxyribose-phosphate aldolase (EC 4.1.2.4). Genes: DERA (H0ZQ69)
  2-deoxy-D-ribose 5-phosphate = D-glyceraldehyde 3-phosphate + acetaldehyde [RHEA:12821]
